Organism: Flavobacterium fontis. Proteins placed by automatic annotation (unreviewed entries).

Sub-pathway: L-glutamate from L-proline
Step 2 of 2: L-glutamate gamma-semialdehyde dehydrogenase (EC 1.2.1.88). Genes: SAMN05444377_10736 (A0A1M5AXP3)
  L-glutamate 5-semialdehyde + NAD(+) + H2O = L-glutamate + NADH + 2 H(+) [RHEA:30235]

Pathway: L-proline degradation into L-glutamate (amino-acid degradation) in Flavobacterium fontis.
